# Kaladp0030s0014 targets

Organism: Kalanchoe laxiflora
Source: PlantRegMap
Method: promoter scan with the factor's binding motif, no further support

Genes with the motif in their promoter (499):
Kaladp0001s0033, Kaladp0001s0034, Kaladp0001s0067, Kaladp0001s0102, Kaladp0001s0109, Kaladp0001s0127, Kaladp0001s0143, Kaladp0001s0196, Kaladp0001s0234, Kaladp0001s0248, Kaladp0001s0270, Kaladp0001s0280, Kaladp0001s0297, Kaladp0002s0060, Kaladp0002s0110, Kaladp0002s0129, Kaladp0003s0003, Kaladp0003s0075, Kaladp0003s0099, Kaladp0005s0005, Kaladp0005s0008, Kaladp0006s0030, Kaladp0006s0043, Kaladp0006s0090, Kaladp0008s0025,
Kaladp0008s0069, Kaladp0008s0095, Kaladp0008s0105, Kaladp0008s0146, Kaladp0008s0154, Kaladp0008s0158, Kaladp0008s0186, Kaladp0008s0267, Kaladp0008s0286, Kaladp0008s0315, Kaladp0008s0326, Kaladp0008s0342, Kaladp0008s0555, Kaladp0008s0568, Kaladp0008s0701, Kaladp0008s0810, Kaladp0008s0867, Kaladp0009s0017, Kaladp0009s0041, Kaladp0009s0045, Kaladp0009s0066, Kaladp0010s0029, Kaladp0010s0030, Kaladp0010s0091, Kaladp0010s0099,
Kaladp0010s0209, Kaladp0011s0006, Kaladp0011s0014, Kaladp0011s0015, Kaladp0011s0041, Kaladp0011s0109, Kaladp0011s0177, Kaladp0011s0181, Kaladp0011s0219, Kaladp0011s0312, Kaladp0011s0313, Kaladp0011s0316, Kaladp0011s0317, Kaladp0011s0373, Kaladp0011s0427, Kaladp0011s0434, Kaladp0011s0530, Kaladp0011s0685, Kaladp0011s0774, Kaladp0011s0952, Kaladp0011s1090, Kaladp0011s1131, Kaladp0011s1203, Kaladp0011s1284, Kaladp0011s1286,
Kaladp0011s1328, Kaladp0012s0090, Kaladp0013s0010, Kaladp0014s0029, Kaladp0015s0124, Kaladp0016s0029, Kaladp0016s0052, Kaladp0016s0082, Kaladp0016s0226, Kaladp0016s0276, Kaladp0016s0282, Kaladp0018s0022, Kaladp0018s0024, Kaladp0018s0035, Kaladp0018s0155, Kaladp0018s0186, Kaladp0018s0315, Kaladp0018s0320, Kaladp0019s0072, Kaladp0019s0105, Kaladp0019s0131, Kaladp0020s0009, Kaladp0020s0091, Kaladp0020s0098, Kaladp0020s0127,
Kaladp0020s0142, Kaladp0020s0167, Kaladp0020s0179, Kaladp0020s0215, Kaladp0021s0039, Kaladp0021s0040, Kaladp0022s0011, Kaladp0022s0030, Kaladp0022s0128, Kaladp0022s0192, Kaladp0023s0043, Kaladp0023s0065, Kaladp0024s0069, Kaladp0024s0103, Kaladp0024s0192, Kaladp0024s0284, Kaladp0024s0385, Kaladp0024s0387, Kaladp0024s0393, Kaladp0024s0486, Kaladp0024s0490, Kaladp0024s0571, Kaladp0024s0608, Kaladp0024s0653, Kaladp0024s0687,
Kaladp0024s0691, Kaladp0024s0692, Kaladp0024s0829, Kaladp0024s0853, Kaladp0024s0864, Kaladp0024s0891, Kaladp0024s0958, Kaladp0024s0992, Kaladp0025s0011, Kaladp0025s0042, Kaladp0025s0046, Kaladp0026s0080, Kaladp0026s0141, Kaladp0026s0170, Kaladp0027s0072, Kaladp0028s0079, Kaladp0030s0028, Kaladp0030s0095, Kaladp0030s0111, Kaladp0030s0112, Kaladp0031s0022, Kaladp0031s0054, Kaladp0031s0127, Kaladp0031s0137, Kaladp0031s0159,
Kaladp0032s0074, Kaladp0032s0091, Kaladp0032s0162, Kaladp0032s0330, Kaladp0032s0335, Kaladp0033s0101, Kaladp0033s0188, Kaladp0033s0226, Kaladp0034s0139, Kaladp0034s0191, Kaladp0036s0051, Kaladp0036s0070, Kaladp0036s0100, Kaladp0036s0203, Kaladp0037s0013, Kaladp0037s0041, Kaladp0037s0187, Kaladp0037s0222, Kaladp0037s0288, Kaladp0037s0312, Kaladp0037s0353, Kaladp0037s0384, Kaladp0037s0431, Kaladp0037s0438, Kaladp0037s0474,
Kaladp0037s0534, Kaladp0038s0073, Kaladp0038s0127, Kaladp0038s0135, Kaladp0039s0085, Kaladp0039s0086, Kaladp0039s0190, Kaladp0039s0193, Kaladp0039s0417, Kaladp0039s0481, Kaladp0039s0665, Kaladp0039s0666, Kaladp0039s0682, Kaladp0039s0691, Kaladp0040s0084, Kaladp0040s0115, Kaladp0040s0142, Kaladp0040s0155, Kaladp0040s0274, Kaladp0040s0344, Kaladp0040s0345, Kaladp0040s0453, Kaladp0040s0491, Kaladp0040s0538, Kaladp0040s0595,
Kaladp0040s0608, Kaladp0040s0613, Kaladp0040s0622, Kaladp0040s0634, Kaladp0040s0750, Kaladp0041s0046, Kaladp0042s0119, Kaladp0042s0152, Kaladp0042s0166, Kaladp0042s0171, Kaladp0042s0220, Kaladp0042s0253, Kaladp0042s0256, Kaladp0042s0300, Kaladp0042s0311, Kaladp0042s0341, Kaladp0043s0003, Kaladp0043s0028, Kaladp0043s0142, Kaladp0043s0260, Kaladp0043s0273, Kaladp0043s0280, Kaladp0044s0010, Kaladp0044s0039, Kaladp0045s0001,
Kaladp0045s0026, Kaladp0045s0199, Kaladp0045s0337, Kaladp0045s0399, Kaladp0045s0471, Kaladp0046s0073, Kaladp0046s0094, Kaladp0046s0102, Kaladp0046s0153, Kaladp0046s0230, Kaladp0046s0284, Kaladp0047s0084, Kaladp0047s0120, Kaladp0048s0153, Kaladp0048s0278, Kaladp0048s0318, Kaladp0048s0386, Kaladp0048s0594, Kaladp0048s0635, Kaladp0048s0746, Kaladp0048s0811, Kaladp0048s0815, Kaladp0048s0963, Kaladp0050s0040, Kaladp0050s0045,
Kaladp0050s0294, Kaladp0051s0006, Kaladp0051s0008, Kaladp0051s0015, Kaladp0051s0052, Kaladp0051s0110, Kaladp0053s0035, Kaladp0053s0088, Kaladp0053s0140, Kaladp0053s0151, Kaladp0053s0165, Kaladp0053s0188, Kaladp0053s0211, Kaladp0053s0291, Kaladp0053s0309, Kaladp0053s0317, Kaladp0053s0368, Kaladp0053s0419, Kaladp0053s0447, Kaladp0053s0538, Kaladp0053s0544, Kaladp0053s0588, Kaladp0055s0064, Kaladp0055s0127, Kaladp0055s0148,
Kaladp0055s0305, Kaladp0055s0343, Kaladp0055s0556, Kaladp0056s0042, Kaladp0056s0061, Kaladp0056s0081, Kaladp0056s0132, Kaladp0056s0143, Kaladp0057s0132, Kaladp0058s0027, Kaladp0058s0052, Kaladp0058s0179, Kaladp0058s0192, Kaladp0058s0385, Kaladp0058s0485, Kaladp0058s0501, Kaladp0059s0014, Kaladp0059s0016, Kaladp0059s0122, Kaladp0059s0130, Kaladp0059s0200, Kaladp0059s0266, Kaladp0059s0327, Kaladp0059s0346, Kaladp0060s0072,
Kaladp0060s0199, Kaladp0060s0225, Kaladp0060s0305, Kaladp0060s0321, Kaladp0060s0345, Kaladp0060s0399, Kaladp0060s0437, Kaladp0061s0015, Kaladp0061s0078, Kaladp0062s0054, Kaladp0062s0116, Kaladp0062s0134, Kaladp0062s0153, Kaladp0062s0187, Kaladp0062s0206, Kaladp0063s0003, Kaladp0063s0020, Kaladp0063s0063, Kaladp0064s0076, Kaladp0067s0036, Kaladp0067s0053, Kaladp0067s0103, Kaladp0067s0109, Kaladp0067s0143, Kaladp0067s0162,
Kaladp0067s0259, Kaladp0067s0301, Kaladp0067s0304, Kaladp0068s0011, Kaladp0068s0045, Kaladp0068s0047, Kaladp0068s0137, Kaladp0068s0152, Kaladp0068s0183, Kaladp0068s0202, Kaladp0068s0203, Kaladp0068s0283, Kaladp0068s0372, Kaladp0070s0010, Kaladp0070s0093, Kaladp0071s0030, Kaladp0071s0071, Kaladp0071s0083, Kaladp0071s0168, Kaladp0071s0169, Kaladp0071s0226, Kaladp0071s0435, Kaladp0072s0007, Kaladp0073s0046, Kaladp0073s0047,
Kaladp0073s0062, Kaladp0073s0115, Kaladp0074s0009, Kaladp0075s0008, Kaladp0076s0017, Kaladp0076s0039, Kaladp0076s0139, Kaladp0076s0156, Kaladp0076s0176, Kaladp0076s0217, Kaladp0076s0250, Kaladp0076s0336, Kaladp0076s0405, Kaladp0076s0406, Kaladp0076s0426, Kaladp0078s0018, Kaladp0079s0021, Kaladp0081s0184, Kaladp0081s0219, Kaladp0081s0261, Kaladp0081s0277, Kaladp0081s0285, Kaladp0081s0384, Kaladp0082s0087, Kaladp0085s0117,
Kaladp0085s0138, Kaladp0086s0023, Kaladp0086s0055, Kaladp0087s0009, Kaladp0087s0053, Kaladp0087s0087, Kaladp0088s0044, Kaladp0088s0073, Kaladp0088s0121, Kaladp0089s0103, Kaladp0090s0006, Kaladp0090s0045, Kaladp0090s0046, Kaladp0091s0023, Kaladp0092s0141, Kaladp0093s0068, Kaladp0093s0073, Kaladp0093s0099, Kaladp0093s0102, Kaladp0093s0153, Kaladp0093s0168, Kaladp0094s0101, Kaladp0095s0013, Kaladp0095s0131, Kaladp0095s0279,
Kaladp0095s0282, Kaladp0095s0335, Kaladp0095s0436, Kaladp0095s0561, Kaladp0095s0597, Kaladp0095s0629, Kaladp0095s0634, Kaladp0095s0743, Kaladp0096s0023, Kaladp0096s0024, Kaladp0098s0115, Kaladp0098s0145, Kaladp0098s0160, Kaladp0098s0201, Kaladp0098s0237, Kaladp0098s0275, Kaladp0099s0044, Kaladp0099s0058, Kaladp0099s0083, Kaladp0099s0122, Kaladp0101s0034, Kaladp0101s0042, Kaladp0101s0191, Kaladp0101s0215, Kaladp0101s0257,
Kaladp0102s0025, Kaladp0102s0166, Kaladp0192s0019, Kaladp0192s0043, Kaladp0234s0001, Kaladp0262s0017, Kaladp0266s0014, Kaladp0266s0031, Kaladp0268s0002, Kaladp0278s0008, Kaladp0278s0041, Kaladp0279s0004, Kaladp0292s0003, Kaladp0325s0010, Kaladp0325s0011, Kaladp0374s0001, Kaladp0383s0008, Kaladp0423s0009, Kaladp0441s0002, Kaladp0457s0016, Kaladp0472s0009, Kaladp0472s0021, Kaladp0493s0001, Kaladp0496s0009, Kaladp0500s0001,
Kaladp0515s0009, Kaladp0515s0036, Kaladp0550s0011, Kaladp0550s0042, Kaladp0598s0002, Kaladp0607s0046, Kaladp0607s0056, Kaladp0628s0001, Kaladp0630s0042, Kaladp0674s0040, Kaladp0674s0090, Kaladp0674s0111, Kaladp0696s0002, Kaladp0729s0002, Kaladp0735s0004, Kaladp0748s0015, Kaladp0809s0015, Kaladp0809s0020, Kaladp0809s0047, Kaladp0809s0048, Kaladp0809s0135, Kaladp0824s0022, Kaladp0844s0006, Kaladp0844s0013, Kaladp0844s0030,
Kaladp0868s0002, Kaladp0868s0007, Kaladp0868s0018, Kaladp0878s0052, Kaladp0902s0019, Kaladp0911s0015, Kaladp0926s0027, Kaladp0951s0008, Kaladp0964s0032, Kaladp0967s0003, Kaladp1006s0004, Kaladp1071s0010, Kaladp1109s0009, Kaladp1129s0003, Kaladp1178s0002, Kaladp1205s0002, Kaladp1217s0001, Kaladp1221s0046, Kaladp1221s0047, Kaladp1243s0002, Kaladp1246s0005, Kaladp1319s0001, Kaladp1324s0010, Kaladp1324s0013
